# Exopolysaccharide biosynthesis - Lawsonella clevelandensis
KEGG pathway cbq00543
Organism: Lawsonella clevelandensis (Prokaryotes > Bacteria > Actinomycetota > Lawsonella)
The steps and any description are KEGG's general ones. This genome's genes are matched to them by orthology.
Class: Metabolism > Glycan biosynthesis and metabolism

Extracellular polysaccharides or exopolysaccharides (EPS) are diverse macromolecules synthesized by microorganisms and secreted into the surrounding environment. Major parts of biofilms for bacterial communities are formed by exopolysaccharides, such as colonic acid, alginate, Psl polysaccharide, poly-N-acetyl-glucosamine and vibrio polysaccharide. Other examples of EPSs include amylovoran and stewartan in plant-pathogenic bacteria, as well as industrially used xanthan.

Genes:
- AL705_02005: serine acetyltransferase [K00640; EC 2.3.1.30]
